RNA biosynthesis > transcriptional regulation > Homeobox  transcription factor superfamily > transcription factor (HD-ZIP III)
Vaccinium macrocarpon, MapMan bin assignment (PLAZA 5.0)

Identifier: 15.5.3.2
Parent bin: RNA biosynthesis > transcriptional regulation > Homeobox  transcription factor superfamily

Genes assigned to this bin (4):
- vmacro03200
- vmacro10974
- vmacro14434
- vmacro18861
